AMP biosynthesis via de novo pathway in Auraticoccus cholistanensis

Class: Purine metabolism. Proteins placed by automatic annotation (unreviewed entries).

Sub-pathway: AMP from IMP
Step 1 of 2: adenylosuccinate synthase (EC 6.3.4.4). Genes: purA (GC722_04895, A0A6A9V0C8)
  IMP + L-aspartate + GTP = N(6)-(1,2-dicarboxyethyl)-AMP + GDP + phosphate + 2 H(+) [RHEA:15753]
Step 2 of 2: adenylosuccinate lyase (EC 4.3.2.2). Genes: GC722_04905 (A0A6A9URQ4)
  (2S)-2-[5-amino-1-(5-phospho-beta-D-ribosyl)imidazole-4-carboxamido]succinate = 5-amino-1-(5-phospho-beta-D-ribosyl)imidazole-4-carboxamide + fumarate [RHEA:23920]
  N(6)-(1,2-dicarboxyethyl)-AMP = fumarate + AMP [RHEA:16853]
